Photosynthesis > CAM/C4 photosynthesis > NAD-dependent malate dehydrogenase
Solanum lycopersicum, MapMan bin assignment (MapMan store resource 539)

Identifier: 1.4.2
Parent bin: Photosynthesis > CAM/C4 photosynthesis

Genes assigned to this bin (2):
- Solyc01g090710
- Solyc09g090140
